One subsystem of Minicystis-rosea (paromita98/RECONSTRUCTION-OF-GENOME-SCALE-METABOLIC-MODEL), a genome-scale metabolic model of Minicystis rosea: 4 reactions and 3 genes.

1. chorismate pyruvate-lyase (amino-accepting; anthranilate-forming), EC 4.1.3.27
   NH3 + Chorismate → Pyruvate + H+ + H2O + Anthranilate  (cytosol)
   Genes: NZ_CP016211_1_10957723_10956398 and NZ_CP016211_1_6057544_6056990

2. Anthranilate:CoA ligase (AMP-forming), EC 6.2.1.32
   ATP + CoA + Anthranilate → AMP + PPi + Anthranilyl-CoA  (cytosol)
   Genes: NZ_CP016211_1_3716692_3718239

3. Chorismate pyruvate-lyase (amino-accepting), EC 4.1.3.27
   L-Glutamine + Chorismate → Pyruvate + H+ + L-Glutamate + Anthranilate  (cytosol)
   Genes: NZ_CP016211_1_10957723_10956398 and NZ_CP016211_1_6057544_6056990

4. N-Methylanthranilate:CoA ligase (AMP-forming), EC 6.2.1.32
   ATP + CoA + N-Methylanthranilate → AMP + PPi + N-Methylanthraniloyl-CoA  (cytosol)
   Genes: NZ_CP016211_1_3716692_3718239

Subsystem: 4-hydroxy-2(1H)-quinolone biosynthesis